Glutathione metabolism in Burkholderia paludis

Class: Sulfur metabolism. Proteins placed by automatic annotation (unreviewed entries).

Member: gamma-glutamyltransferase (EC 2.3.2.2); glutathione gamma-glutamate hydrolase (EC 3.4.19.13). Genes: BPA30113_01516 (A0A6J5EA12)
  an N-terminal (5-L-glutamyl)-[peptide] + an alpha-amino acid = 5-L-glutamyl amino acid + an N-terminal L-alpha-aminoacyl-[peptide] [RHEA:23904]
  glutathione + H2O = L-cysteinylglycine + L-glutamate [RHEA:28807]
  an S-substituted glutathione + H2O = an S-substituted L-cysteinylglycine + L-glutamate [RHEA:59468]
Member: glutathione gamma-glutamate hydrolase (EC 3.4.19.13); gamma-glutamyltransferase (EC 2.3.2.2). Genes: BPA30113_00423 (A0A6J5D5X5), BPA30113_03148 (A0A6J5E972)
  glutathione + H2O = L-cysteinylglycine + L-glutamate [RHEA:28807]
  an N-terminal (5-L-glutamyl)-[peptide] + an alpha-amino acid = 5-L-glutamyl amino acid + an N-terminal L-alpha-aminoacyl-[peptide] [RHEA:23904]
  an S-substituted glutathione + H2O = an S-substituted L-cysteinylglycine + L-glutamate [RHEA:59468]
